Pathway: Biotin metabolism - Aspergillus fischeri
KEGG pathway nfi00780
Organism: Aspergillus fischeri (Eukaryotes > Fungi > Ascomycetes > Eurotiomycetes)
The steps and any description are KEGG's general ones. This genome's genes are matched to them by orthology.
Class: Metabolism > Metabolism of cofactors and vitamins

Biotin (vitamin H or vitamin B7) is the essential cofactor of biotin-dependent carboxylases, such as pyruvate carboxylase and acetyl-CoA carboxylase. Mammals cannot synthesize biotin, while in bacteria, fungi, and plants it is synthesized from pimelate thioester through different pathways. In E. coli and many organisms, pimelate thioester is derived from malonyl-ACP. The pathway starts with the methylation to malonyl-ACP methyl ester, followed by the fatty acid chain elongation cycle to form pimeloyl-ACP methyl ester, which is then demethylated to form pimeloyl-ACP. Pimeloyl-ACP is converted to biotin through the final four steps in the biotin bicyclic ring assembly, which are conserved among biotin-producing organisms. In B. subtilis, biotin is derived from pimeloyl-ACP formed by oxidative cleavage of long-chain acyl-ACPs. Some bacteria synthesize biotin from pimeloyl-CoA derived from pimelate. Biotin is covalently attached to biotin-dependent carboxylase by biotin protein ligase, also known as holocarboxylase synthase in mammals, to form an active holocarboxylase. After degradation of the biotinylated carboxylase into biocytin, it is further degraded by biotinidase to release free biotin, which is recycled in holocarboxylase synthesis. Biotin is catabolized by beta-oxidation of the valeric acid side chain or oxidation of sulfur in the heterocyclic ring.

Biotin biosynthesis, pimeloyl-ACP/CoA => biotin (module M00123, complete in this genome):
1) Pimeloyl-[acyl-carrier protein] => 8-Amino-7-oxononanoate. Pimeloyl-[acyl-carrier protein] + L-Alanine <=> 8-Amino-7-oxononanoate + Acyl-carrier protein + CO2 (R10124, EC 2.3.1.47). Catalysed by 8-amino-7-oxononanoate synthase: NFIA_050150, NFIA_062560.
2) New starting compound: Pimeloyl-CoA => 8-Amino-7-oxononanoate. Pimeloyl-CoA + L-Alanine <=> 8-Amino-7-oxononanoate + CoA + CO2 (R03210, EC 2.3.1.47). Catalysed by 8-amino-7-oxononanoate synthase: NFIA_050150, NFIA_062560.
3) 8-Amino-7-oxononanoate => 7,8-Diaminononanoate. S-Adenosyl-L-methionine + 8-Amino-7-oxononanoate <=> S-Adenosyl-4-methylthio-2-oxobutanoate + 7,8-Diaminononanoate (R03231, EC 2.6.1.62). Catalysed by bifunctional dethiobiotin synthetase / spermidine---8-amino-7-oxononanoate transaminase: NFIA_050160.
4) 7,8-Diaminononanoate => Dethiobiotin. ATP + 7,8-Diaminononanoate + CO2 <=> ADP + Orthophosphate + Dethiobiotin (R03182, EC 6.3.3.3). Catalysed by bifunctional dethiobiotin synthetase / spermidine---8-amino-7-oxononanoate transaminase: NFIA_050160.
5) Dethiobiotin => Biotin. Dethiobiotin + Sulfur donor + 2 S-Adenosyl-L-methionine + 2 e- + 2 H+ <=> Biotin + 2 L-Methionine + 2 5'-Deoxyadenosine (R01078, EC 2.8.1.6). Catalysed by biotin synthase: NFIA_050170.

Further reactions:
* Malonyl-[acp] methyl ester => 3-Ketoglutaryl-[acp] methyl ester. Malonyl-[acp] methyl ester + Malonyl-[acyl-carrier protein] <=> 3-Ketoglutaryl-[acp] methyl ester + CO2 + Acyl-carrier protein (R10115, EC 2.3.1.179). Catalysed by 3-oxoacyl-[acyl-carrier-protein] synthase II: NFIA_082480.
* 3-Ketoglutaryl-[acp] methyl ester => 3-Hydroxyglutaryl-[acp] methyl ester. 3-Ketoglutaryl-[acp] methyl ester + NADPH + H+ <=> 3-Hydroxyglutaryl-[acp] methyl ester + NADP+ (R10116, EC 1.1.1.100). Catalysed by 3-oxoacyl-[acyl-carrier protein] reductase: NFIA_011040, NFIA_026060, NFIA_041110, NFIA_066740, NFIA_092980.
* Glutaryl-[acp] methyl ester => 3-Ketopimeloyl-[acp] methyl ester. Glutaryl-[acp] methyl ester + Malonyl-[acyl-carrier protein] <=> 3-Ketopimeloyl-[acp] methyl ester + CO2 + Acyl-carrier protein (R10119, EC 2.3.1.179). Catalysed by 3-oxoacyl-[acyl-carrier-protein] synthase II: NFIA_082480.
* 3-Ketopimeloyl-[acp] methyl ester => 3-Hydroxypimeloyl-[acp] methyl ester. 3-Ketopimeloyl-[acp] methyl ester + NADPH + H+ <=> 3-Hydroxypimeloyl-[acp] methyl ester + NADP+ (R10120, EC 1.1.1.100). Catalysed by 3-oxoacyl-[acyl-carrier protein] reductase: NFIA_011040, NFIA_026060, NFIA_041110, NFIA_066740, NFIA_092980.
* 8-Amino-7-(carboxyamino)nonanoate => Dethiobiotin. 8-Amino-7-(carboxyamino)nonanoate + ATP <=> Dethiobiotin + ADP + Orthophosphate (R12934, EC 6.3.3.3). Catalysed by bifunctional dethiobiotin synthetase / spermidine---8-amino-7-oxononanoate transaminase: NFIA_050160.
* 8-Amino-7-oxononanoate => 7,8-Diaminononanoate. Spermidine + 8-Amino-7-oxononanoate <=> N-(3-Aminopropyl)-4-aminobutanal + 7,8-Diaminononanoate (R13517, EC 2.6.1.127). Catalysed by bifunctional dethiobiotin synthetase / spermidine---8-amino-7-oxononanoate transaminase: NFIA_050160.
* Biotin => Biotinyl-5'-AMP. ATP + Biotin <=> Diphosphate + Biotinyl-5'-AMP (R01074, EC 6.3.4.10, 6.3.4.11, 6.3.4.15, 6.3.4.9). Catalysed by biotin---protein ligase: NFIA_085040.
* Biotinyl-5'-AMP => Holo-[carboxylase]. Biotinyl-5'-AMP + Apo-[carboxylase] <=> AMP + Holo-[carboxylase] (R05145, EC 6.3.4.10, 6.3.4.11, 6.3.4.15, 6.3.4.9). Catalysed by biotin---protein ligase: NFIA_085040.

Modules complete in this genome:
* Biotin biosynthesis, pimeloyl-ACP/CoA => biotin (M00123)
